Tricarboxylic acid cycle in Plasmodium reichenowi

Class: Carbohydrate metabolism. Proteins placed by automatic annotation (unreviewed entries).

Sub-pathway: succinate from succinyl-CoA (ligase route)
Step 1 of 1: succinate--CoA ligase (ADP-forming) (EC 6.2.1.5). Genes: PRCDC_1107000 (A0A060RU52), PRCDC_1430900 (A0A060RZT7)
  succinate + ATP + CoA = succinyl-CoA + ADP + phosphate [RHEA:17661]

Sub-pathway: fumarate from succinate (eukaryal route)
Step 1 of 1: succinate dehydrogenase (EC 1.3.5.1). Genes: SDHA (PRCDC_1033700, A0A060RU27), PRCDC_1212100 (A0A060S0V6)
  a quinone + succinate = fumarate + a quinol [RHEA:40523]

Not placed at a step:
Other members. Genes: PRCDC_0615500 (A0A060RPP2)
